SLC36A3
Organism: Homo sapiens
Evidence: text mining, prediction, high-throughput screens or automatic expansion of pathway diagrams; not curated as such by hand
Identifier: Q495N2
Protein name: Proton-coupled amino acid transporter 3

Text-mined or predicted regulation:
Transcription factors without a cited paper, each regulates transcription of SLC36A3: CEBPA, CTCF, FOXA1, GATA3, TFAP2C [PAZAR, DoRothEA confidence D]

Intercellular roles and location: cell surface, intracellular, receptor, transmembrane, transporter